Target: Prdx4
Organism: Rattus norvegicus (translated from human by orthology)
Evidence: text mining, prediction, high-throughput screens or automatic expansion of pathway diagrams; not curated as such by hand
Identifier: A0A8I6AER1

Text-mined or predicted regulation:
1. Foxo1 (Forkhead box protein O1) represses transcription of Prdx4 [TFactS, DoRothEA confidence D; PMID 18301748]
2. Nrf1 induces transcription of Prdx4 [ExTRI; PMID 21051700]
3. Transcription factors without a cited paper, each regulates transcription of Prdx4: A0A8I5ZMQ8, A6IHU9, Egr1, Foxa1, Gata3, Mitf, Tfap2c [PAZAR, DoRothEA confidence D]